Thiamine diphosphate biosynthesis in Actinokineospora spheciospongiae

Class: Cofactor biosynthesis. Proteins placed by automatic annotation (unreviewed entries).

Sub-pathway: 4-amino-2-methyl-5-diphosphomethylpyrimidine from 5-amino-1-(5-phospho-D-ribosyl)imidazole
Step 2 of 3: hydroxymethylpyrimidine kinase (EC 2.7.1.49); phosphooxymethylpyrimidine kinase (EC 2.7.4.7). Genes: UO65_4108 (W7J3B0)
  4-amino-5-hydroxymethyl-2-methylpyrimidine + ATP = 4-amino-2-methyl-5-(phosphooxymethyl)pyrimidine + ADP + H(+) [RHEA:23096]
  4-amino-2-methyl-5-(phosphooxymethyl)pyrimidine + ATP = 4-amino-2-methyl-5-(diphosphooxymethyl)pyrimidine + ADP [RHEA:19893]

Sub-pathway: thiamine phosphate from 4-amino-2-methyl-5-diphosphomethylpyrimidine and 4-methyl-5-(2-phosphoethyl)-thiazole
Step 1 of 1: thiamine phosphate synthase (EC 2.5.1.3). Genes: thiE (UO65_4103, W7J3A7)
  2-[(2R,5Z)-2-carboxy-4-methylthiazol-5(2H)-ylidene]ethyl phosphate + 4-amino-2-methyl-5-(diphosphooxymethyl)pyrimidine + 2 H(+) = thiamine phosphate + CO2 + diphosphate [RHEA:47844]
  2-(2-carboxy-4-methylthiazol-5-yl)ethyl phosphate + 4-amino-2-methyl-5-(diphosphooxymethyl)pyrimidine + 2 H(+) = thiamine phosphate + CO2 + diphosphate [RHEA:47848]
  4-methyl-5-(2-phosphooxyethyl)-thiazole + 4-amino-2-methyl-5-(diphosphooxymethyl)pyrimidine + H(+) = thiamine phosphate + diphosphate [RHEA:22328]

Sub-pathway: thiamine diphosphate from thiamine phosphate
Step 1 of 1: thiamine-phosphate kinase (EC 2.7.4.16). Genes: thiL (UO65_3742, W7IKT7)
  thiamine phosphate + ATP = thiamine diphosphate + ADP [RHEA:15913]

Not placed at a step:
Member: glycine oxidase (EC 1.4.3.19). Genes: UO65_4102 (W7IJR3)
  glycine + O2 + H2O = glyoxylate + H2O2 + NH4(+) [RHEA:11532]
Member: phosphomethylpyrimidine synthase (EC 4.1.99.17). Genes: thiC (UO65_4109, W7IIP9)
  5-amino-1-(5-phospho-beta-D-ribosyl)imidazole + S-adenosyl-L-methionine = 4-amino-2-methyl-5-(phosphooxymethyl)pyrimidine + CO + 5'-deoxyadenosine + formate + L-methionine + 3 H(+) [RHEA:24840]
Member: thiazole synthase (EC 2.8.1.10). Genes: thiG (UO65_4100, W7IVZ8)
  [ThiS sulfur-carrier protein]-C-terminal-Gly-aminoethanethioate + 2-iminoacetate + 1-deoxy-D-xylulose 5-phosphate = [ThiS sulfur-carrier protein]-C-terminal Gly-Gly + 2-[(2R,5Z)-2-carboxy-4-methylthiazol-5(2H)-ylidene]ethyl phosphate + 2 H2O + H(+) [RHEA:26297]
